Organism: Nocardia terrae. Proteins placed by automatic annotation (unreviewed entries).

Sub-pathway: 5-phospho-alpha-D-ribose 1-diphosphate from D-ribose 5-phosphate (route I)
Step 1 of 1: ribose-phosphate diphosphokinase (EC 2.7.6.1). Genes: prs (GPX89_30905, A0A7K1V4W0)
  D-ribose 5-phosphate + ATP = 5-phospho-alpha-D-ribose 1-diphosphate + AMP + H(+) [RHEA:15609]

Pathway: 5-phospho-alpha-D-ribose 1-diphosphate biosynthesis (metabolic intermediate biosynthesis) in Nocardia terrae.
